EMBL GEMs Catenulispora acidiphila DSM 44928: Valine, leucine, and isoleucine metabolism
Organism: Catenulispora acidiphila DSM 44928
20 reactions and 23 genes.
The model file names no subsystems; reactions are grouped by the subsystem or pathway that their identifiers have in BiGG, VMH, KEGG or MetaCyc, so a group may be only a fragment of its pathway.

- H2O + (S)-3-Hydroxyisobutyryl-CoA -> CoA + H+ + 3-Hydroxy-2-methylpropanoate in the cytosol. 3-hydroxyisobutyryl-CoA hydrolase (EC 3.1.2.4), encoded by WP_015793817.1.
- NAD+ + 3-Hydroxy-2-methylpropanoate -> H+ + NADH + (S)-Methylmalonate semialdehyde in the cytosol. 3-hydroxyisobutyrate dehydrogenase (EC 1.1.1.35), no gene assigned.
- H+ + 2 Pyruvate -> (S)-2-Acetolactate + CO2 in the cytosol. Acetolactate synthase (EC 2.2.1.6), encoded by WP_015792531.1 or (WP_012786151.1 and WP_015796330.1) or (WP_015796277.1 and WP_015796330.1) or (WP_015796330.1 and WP_015796331.1).
- (R)-2,3-Dihydroxy-3-methylbutanoate + NADP+ <-> (S)-2-Acetolactate + H+ + NADPH in the cytosol. Ketol-acid reductoisomerase (2,3-dihydroxy-3-methylbutanoate) (EC 1.1.1.86), encoded by WP_015796329.1.
- O2 + 2 Isobutyryl-CoA -> 2 H2O + 2 2-Methylprop-2-enoyl-CoA in the cytosol. Acyl CoA dehydrogenase  isobutyryl CoA (EC 1.3.99.2), encoded by WP_012786399.1 or WP_012786976.1.
- (R)-2,3-Dihydroxy-3-methylbutanoate -> 3-Methyl-2-oxobutanoate + H2O in the cytosol. Dihydroxy-acid dehydratase (2,3-dihydroxy-3-methylbutanoate) (EC 4.2.1.9), encoded by WP_012784971.1 or WP_012785487.1 or WP_085953932.1.
- 3-Methyl-2-oxobutanoate + Acetyl-CoA + H2O -> 3-Carboxy-3-hydroxy-4-methylpentanoate + CoA + H+ in the cytosol. 2-isopropylmalate synthase (EC 2.3.3.13), encoded by WP_012786553.1 or WP_015795599.1 or WP_015796333.1.
- 2-Isopropylmaleate + H2O <-> 3-Carboxy-3-hydroxy-4-methylpentanoate in the cytosol. 2-isopropylmalate hydratase (EC 4.2.1.33), encoded by WP_015796596.1 and WP_015796597.1.
- H2O + NAD+ + L-Valine <-> 3-Methyl-2-oxobutanoate + H+ + NADH + Ammonium in the cytosol. Valine dehydrogenase (EC 1.4.1.23, 1.4.1.9), encoded by WP_083795469.1.
- 2-Oxoglutarate + L-Valine <-> 3-Methyl-2-oxobutanoate + L-Glutamate in the cytosol. Valine transaminase (EC 2.6.1.6), encoded by WP_012786430.1 or WP_015796335.1 or WP_063643550.1.
- 2-Oxoglutarate + L-Isoleucine <-> (S)-3-Methyl-2-oxopentanoate + L-Glutamate in the cytosol. Isoleucine transaminase (EC 2.6.1.42), encoded by WP_012786430.1 or WP_015796335.1.
- 2-Oxoglutarate + L-Leucine <-> 4-Methyl-2-oxopentanoate + L-Glutamate in the cytosol. Leucine transaminase (EC 2.6.1.67), encoded by WP_012786430.1 or WP_015796335.1 or WP_063643550.1.
- H2O + L-Leucine + NAD+ <-> 4-Methyl-2-oxopentanoate + H+ + NADH + Ammonium in the cytosol. L leucine dehydrogenase (EC 1.4.1.9), encoded by WP_083795469.1.
- 3-Carboxy-2-hydroxy-4-methylpentanoate + NAD+ -> 3-Carboxy-4-methyl-2-oxopentanoate + H+ + NADH in the cytosol. 3-isopropylmalate dehydrogenase (EC 1.1.1.85), encoded by WP_015796336.1.
- 3-Carboxy-4-methyl-2-oxopentanoate + H+ -> 4-Methyl-2-oxopentanoate + CO2 in the cytosol. 2-Oxo-4-methyl-3-carboxypentanoate decarboxylation (EC 1.1.1.85), spontaneous (no gene).
- 3-Carboxy-2-hydroxy-4-methylpentanoate <-> 2-Isopropylmaleate + H2O in the cytosol. 3-isopropylmalate dehydratase (EC 4.2.1.33), encoded by WP_015796596.1 and WP_015796597.1.
- L-Threonine -> 2-Oxobutanoate + Ammonium in the cytosol. L-threonine deaminase (EC 4.3.1.19), encoded by WP_085953832.1.
- 2-Oxobutanoate + H+ + Pyruvate -> (S)-2-Aceto-2-hydroxybutanoate + CO2 in the cytosol. 2-aceto-2-hydroxybutanoate synthase (EC 2.2.1.6), encoded by WP_015792531.1.
- (S)-2-Aceto-2-hydroxybutanoate + H+ + NADPH <-> (R)-2,3-Dihydroxy-3-methylpentanoate + NADP+ in the cytosol. Ketol-acid reductoisomerase (2-Acetolactate) (EC 1.1.1.86), encoded by WP_015796329.1.
- (R)-2,3-Dihydroxy-3-methylpentanoate -> (S)-3-Methyl-2-oxopentanoate + H2O in the cytosol. Dihydroxy-acid dehydratase (2,3-dihydroxy-3-methylpentanoate) (EC 4.2.1.9), encoded by WP_012784971.1 or WP_012785487.1 or WP_085953932.1.